Putrescine biosynthesis via agmatine pathway in Halopseudomonas xinjiangensis

Class: Amine and polyamine biosynthesis. Proteins placed by automatic annotation (unreviewed entries).

Sub-pathway: N-carbamoylputrescine from agmatine
Step 1 of 1: agmatine deiminase (EC 3.5.3.12). Genes: aguA (SAMN05216421_3164, A0A1H1YI77)
  agmatine + H2O = N-carbamoylputrescine + NH4(+) [RHEA:18037]
